Organism: Pythium oligandrum. Proteins placed by automatic annotation (unreviewed entries).

Sub-pathway: AMP from adenine
Step 1 of 1: adenine phosphoribosyltransferase (EC 2.4.2.7). Genes: Poli38472_006611 (A0A8K1C4W7)
  AMP + diphosphate = 5-phospho-alpha-D-ribose 1-diphosphate + adenine [RHEA:16609]

Sub-pathway: AMP from adenosine
Step 1 of 1: adenosine kinase (EC 2.7.1.20). Genes: Poli38472_010261 (A0A8K1C8V5), Poli38472_004211 (A0A8K1CPP2)
  adenosine + ATP = AMP + ADP + H(+) [RHEA:20824]

Pathway: AMP biosynthesis via salvage pathway (purine metabolism) in Pythium oligandrum.
